Organism: Triticum dicoccoides
Source: MapMan bin assignment (PLAZA 5.0)

Genes assigned to this bin (7):
LOC119318329, LOC119312571, TRIDC3BG023150, LOC119303874, LOC119356683, LOC119365905, TRIDC1AG005100

MapMan bin: Vesicle trafficking > ER export trafficking > Coat protein II (COPII) coatomer machinery > coat protein complex > scaffolding component Sec13
Identifier: 22.1.1.1.1
Parent bin: Vesicle trafficking > ER export trafficking > Coat protein II (COPII) coatomer machinery > coat protein complex
